ubiquinol-9 biosynthesis (prokaryotic) in Pylaiella littoralis
Subsystem of phaeogem Pylaiella littoralis, a genome-scale metabolic model of Pylaiella littoralis. It holds 3 reactions and 20 genes.

reaction | equation | compartment | EC | gene rule | PMID
2-octaprenyl-3-methyl-5-hydroxy-6-methoxy-1,4-benzoquinone methyltransferase | S-adenosyl-L-methionine + 3-demethylubiquinol-9 → H+ + ubiquinol-9 + S-adenosyl-L-homocysteine | cytosol | - | (P_littoralis_Contig24_7_4) or (P_littoralis_Contig539_38_1) or (P_littoralis_Contig204_20_7) | -
solanesyl-diphosphate:4-hydroxybenzoate nonaprenyltransferase | all-trans-nonaprenyl diphosphate + 4-Hydroxybenzoate → 4-hydroxy-3-nonaprenylbenzoate + diphosphate | cytosol | - | (P_littoralis_Contig340_30_1) or (P_littoralis_Contig32_200_2) or (P_littoralis_Contig32_202_1) | -
RXN-9242 | S-adenosyl-L-methionine + 2-methoxy-6-all trans-nonaprenyl-1,4-benzoquinol → H+ + 6-methoxy-3-methyl-2-all-trans-nonaprenyl-1,4-benzoquinol + S-adenosyl-L-homocysteine | cytosol | - | (P_littoralis_Contig13_24_2 and P_littoralis_Contig13_62_1 and P_littoralis_Contig145_106_2 and P_littoralis_Contig13_87_1) or (P_littoralis_Contig411_61_1) or (P_littoralis_Contig320_10_3) or (P_littoralis_Contig13_24_2 and P_littoralis_Contig13_62_1 and P_littoralis_Contig13_87_1) or (P_littoralis_Contig235_9_1) or (P_littoralis_Contig211_75_1) or (P_littoralis_Contig1338_3_1) or (P_littoralis_Contig980_17_4) or (P_littoralis_Contig251_47_1) or (P_littoralis_Contig60_146_2) or (P_littoralis_Contig370_49_3) or (P_littoralis_Contig157_56_2) | -